Adenosylcobalamin biosynthesis in Psychrobacter fozii

Class: Cofactor biosynthesis. Proteins placed by automatic annotation (unreviewed entries).

Sub-pathway: adenosylcobalamin from cob(II)yrinate a,c-diamide
Step 2 of 7: corrinoid adenosyltransferase (EC 2.5.1.17). Genes: DFP82_10813 (A0A2V4V6Z2)
  2 cob(II)yrinate a,c diamide + reduced [electron-transfer flavoprotein] + 2 ATP = 2 adenosylcob(III)yrinate a,c-diamide + 2 triphosphate + oxidized [electron-transfer flavoprotein] + 3 H(+) [RHEA:11528]
  2 cob(II)alamin + reduced [electron-transfer flavoprotein] + 2 ATP = 2 adenosylcob(III)alamin + 2 triphosphate + oxidized [electron-transfer flavoprotein] + 3 H(+) [RHEA:28671]

Sub-pathway: precorrin-2 from uroporphyrinogen III
Step 1 of 1: uroporphyrinogen-III C-methyltransferase (EC 2.1.1.107); precorrin-2 dehydrogenase (EC 1.3.1.76); sirohydrochlorin ferrochelatase (EC 4.99.1.4). Genes: cysG (DFP82_106170, A0A2V4VIV6)
  uroporphyrinogen III + 2 S-adenosyl-L-methionine = precorrin-2 + 2 S-adenosyl-L-homocysteine + H(+) [RHEA:32459]
  precorrin-2 + NAD(+) = sirohydrochlorin + NADH + 2 H(+) [RHEA:15613]
  siroheme + 2 H(+) = sirohydrochlorin + Fe(2+) [RHEA:24360]
